Organism: Carex littledalei. Proteins placed by automatic annotation (unreviewed entries).

Sub-pathway: lipid IV(A) from (3R)-3-hydroxytetradecanoyl-[acyl-carrier-protein] and UDP-N-acetyl-alpha-D-glucosamine
Step 2 of 6: UDP-3-O-acyl-N-acetylglucosamine deacetylase (EC 3.5.1.108). Genes: FCM35_KLT02000 (A0A833RBX0)
  a UDP-3-O-[(3R)-3-hydroxyacyl]-N-acetyl-alpha-D-glucosamine + H2O = a UDP-3-O-[(3R)-3-hydroxyacyl]-alpha-D-glucosamine + acetate [RHEA:67816]

Not placed at a step:
Other members. Genes: FCM35_KLT10470 (A0A833QU89)

Pathway: lipid IV(A) biosynthesis (glycolipid biosynthesis) in Carex littledalei.
